Organism: Kalanchoe fedtschenkoi. Proteins placed by automatic annotation (unreviewed entries).

Member: tRNA (guanine(46)-N(7))-methyltransferase (EC 2.1.1.33). Genes: Kaladp0059s0155.v1.1 (A0A7N0UA55)
  guanosine(46) in tRNA + S-adenosyl-L-methionine = N(7)-methylguanosine(46) in tRNA + S-adenosyl-L-homocysteine [RHEA:42708]
Other members. Genes: Kaladp0012s0044.v1.1 (A0A7N0SYE8)

Pathway: N(7)-methylguanine-tRNA biosynthesis (trna modification) in Kalanchoe fedtschenkoi.
